A KEGG organism pathway
Organism: Rhinichthys klamathensis goyatoka (western speckled dace) (Eukaryotes > Animals > Fishes > Cypriniformes)
Projected from a reference pathway through KEGG orthologs, so not all of it need apply to this organism.

[Interactions and regulation (reference wiring, genes placed by orthology)]
- sec13/sec31a/sec31b binds sec23a group (sec23a, sec23b, sec24c, sec24b, sec24d, sec24a, si:dkey-13n15.2) and 130101955 [SAR1].
- preb activates 130101955 [SAR1].
- ero1a/ero1b activates p4hb group (p4hb, pdia4, pdia6, txndc5).
- bcap31 binds the complex of ssr1/ssr2/ssr4 + sec61a1b group (sec61a1b, sec61a1a, sec61b, sec61g).
- svip inhibits ubxn1 group (ubxn1, ubxn4, ubxn2a, ubxn6, ubxn8, nsfl1c) and nploc4.
- svip binds vcp.
- ubxn1 group binds vcp.
- nploc4 binds vcp and ufd1l.
- eif2ak3 activates eif2s1a/eif2s1b by phosphorylation.
- eif2ak3 activates nfe2l2a.
- eif2s1a/eif2s1b activates atf4b/atf4a.
- atf4b/atf4a activates ddit3.
- ddit3 inhibits bcl2a/bcl2b.
- nfe2l2a activates ddit3.
- wfs1a/wfs1b inhibits atf6/atf6b.
- atf6/atf6b activates ddit3.
- ern2/130084484 [ERN1] activates traf2a/130088204 [TRAF2] and xbp1.
- traf2a/130088204 [TRAF2] activates map3k5/si:ch211-1i11.3.
- map3k5/si:ch211-1i11.3 activates map2k7.
- map2k7 activates mapk8b/mapk10/mapk9.
- xbp1 activates ddit3.
- bcl2a/bcl2b inhibits 130076071 [BAX]/zgc:153993.
- 130076071 [BAX]/zgc:153993 activates capn1a group (capn1a, capn1, capn2a, capn2l, capn8, 130080215 [CAPN1], 130080302 [CAPN1], si:dkeyp-50d11.2).

[Genes]
- ost4 (130077547): dolichyl-diphosphooligosaccharide---protein glycosyltransferase subunit 4 [K00730]
- mogs (130084959): mannosyl-oligosaccharide glucosidase [K01228; EC 3.2.1.106]
- man1a2 (130076484): mannosyl-oligosaccharide alpha-1,2-mannosidase [K01230; EC 3.2.1.113]
- 130091504: mannosyl-oligosaccharide alpha-1,2-mannosidase [K01230; EC 3.2.1.113]
- man1a1 (130103251): mannosyl-oligosaccharide alpha-1,2-mannosidase [K01230; EC 3.2.1.113]
- 130080215: calpain-1 catalytic subunit-like [K01367; EC 3.4.22.52]
- 130080302: calpain-1 catalytic subunit-like [K01367; EC 3.4.22.52]
- capn1a (130083183): calpain 1, (mu/I) large subunit a isoform X1 [K01367; EC 3.4.22.52]
- capn1 (130083230): calpain-1 catalytic subunit [K01367; EC 3.4.22.52]
- si:dkeyp-50d11.2 (130095293): calpain-1 catalytic subunit isoform X1 [K01367; EC 3.4.22.52]
- ngly1 (130085139): peptide-N4-(N-acetyl-beta-glucosaminyl)asparagine amidase [K01456; EC 3.5.1.52]
- 130076071: apoptosis regulator BAX-like [K02159]
- zgc:153993 (130097281): apoptosis regulator BAX [K02159]
- bcl2a (130084029): apoptosis regulator Bcl-2a [K02161]
- bcl2b (130096571): apoptosis regulator Bcl-2 [K02161]
- skp1 (130077503): S-phase kinase-associated protein 1 [K03094]
- 130088204: TNF receptor-associated factor 2 [K03173; EC 2.3.2.27]
- traf2a (130089827): TNF receptor-associated factor 2 isoform X1 [K03173; EC 2.3.2.27]
- eif2s1a (130080294): translation initiation factor 2 subunit 1 [K03237]
- eif2s1b (130096172): translation initiation factor 2 subunit 1 [K03237]
- hspa8 (130075539): heat shock cognate 71 kDa protein [K03283]
- 130090651: heat shock 70 kDa protein [K03283]
- hsp70.3 (130090652): heat shock cognate 70-kd protein, tandem duplicate 3 [K03283]
- hspa1b (130094614): heat shock 70 kDa protein-like [K03283]
- cul1a (130087200): cullin-1a [K03347]
- cul1b (130087641): cullin-1b [K03347]
- capn2a (130083184): calpain 2, (m/II) large subunit a [K03853; EC 3.4.22.53]
- capn2l (130103527): calpain 2, (m/II) large subunit, like [K03853; EC 3.4.22.53]
- capn8 (130103528): calpain-8 [K03853; EC 3.4.22.53]
- rbx1 (130075990): E3 ubiquitin-protein ligase RBX1 [K03868; EC 2.3.2.32]
- hsp90aa1.2 (130082323): heat shock protein 90, alpha (cytosolic), class A member 1, tandem duplicate 2 [K04079]
- hsp90aa1.1 (130082324): heat shock protein HSP 90-alpha 1 [K04079]
- hsp90ab1 (130096170): heat shock protein HSP 90-beta [K04079]
- atf4b (130070296): activating transcription factor 4b [K04374]
- atf4a (130079665): LOW QUALITY PROTEIN: cyclic AMP-dependent transcription factor ATF-4 [K04374]
- map3k5 (130090011): mitogen-activated protein kinase kinase kinase 5 [K04426; EC 2.7.11.25]
- si:ch211-1i11.3 (130104362): mitogen-activated protein kinase kinase kinase 5 [K04426; EC 2.7.11.25]
- map2k7 (130084929): dual specificity mitogen-activated protein kinase kinase 7 isoform X1 [K04431; EC 2.7.12.2]
- mapk8b (130071353): mitogen-activated protein kinase 8 isoform X1 [K04440; EC 2.7.11.24]
- mapk10 (130090761): mitogen-activated protein kinase 10 isoform X1 [K04440; EC 2.7.11.24]
- mapk9 (130095375): mitogen-activated protein kinase 9 isoform X1 [K04440; EC 2.7.11.24]
- ddit3 (130072469): DNA damage-inducible transcript 3 protein [K04452]
- ubqln4 (130091568): ubiquilin [K04523]
- ube2j2 (130090580): ubiquitin-conjugating enzyme E2 J2 [K04554; EC 2.3.2.23]
- ube2g2 (130101376): ubiquitin-conjugating enzyme E2 G2 [K04555; EC 2.3.2.23]
- prkn (130084763): E3 ubiquitin-protein ligase parkin [K04556; EC 2.3.2.31]
- ssr4 (130081671): translocon-associated protein subunit delta [K04571]
- ganaba (130082547): mannosyl-oligosaccharide alpha-1,3-glucosidase [K05546; EC 3.2.1.207]
- ganabb (130089770): mannosyl-oligosaccharide alpha-1,3-glucosidase [K05546; EC 3.2.1.207]
- nfe2l2a (130078488): nuclear factor erythroid 2-related factor 2a isoform X1 [K05638]
- ube2d1a (130070652): ubiquitin-conjugating enzyme E2 D1a [K06689; EC 2.3.2.23]
- ube2d1b (130080528): ubiquitin-conjugating enzyme E2 D1b [K06689; EC 2.3.2.23]
- ube2d4 (130082129): ubiquitin-conjugating enzyme E2 D4 [K06689; EC 2.3.2.23]
- ube2d2 (130084770): ubiquitin-conjugating enzyme E2 D2 [K06689; EC 2.3.2.23]
- ube2d2l (130095639): ubiquitin-conjugating enzyme E2D 2 (UBC4/5 homolog, yeast), like isoform X1 [K06689; EC 2.3.2.23]
- ube2d3 (130102887): ubiquitin-conjugating enzyme E2 D3 isoform X1 [K06689; EC 2.3.2.23]
- stt3a (130078635): dolichyl-diphosphooligosaccharide---protein glycosyltransferase [K07151; EC 2.4.99.18]
- stt3b (130089550): dolichyl-diphosphooligosaccharide---protein glycosyltransferase [K07151; EC 2.4.99.18]
- sec61g (130083806): protein transport protein SEC61 subunit gamma and related proteins [K07342]
- mbtps2 (130083972): membrane-bound transcription factor site-2 protease isoform X1 [K07765; EC 3.4.24.85]
- 130101955: GTP-binding protein SAR1b-like [K07953; EC 3.6.5.-]
- si:ch211-274f20.2 (130070701): calnexin [K08054]
- canx (130077392): calnexin [K08054]
- pdia8 (130087941): protein disulfide-isomerase A3 [K08056; EC 5.3.4.1]
- pdia7 (130097196): protein disulfide-isomerase A3 [K08056; EC 5.3.4.1]
- pdia3 (130104461): protein disulfide-isomerase A3 [K08056; EC 5.3.4.1]
- calr3a (130077447): calreticulin 3a [K08057]
- calr (130091610): calreticulin [K08057]
- prkcsh (130086740): glucosidase 2 subunit beta [K08288]
- mbtps1 (130088164): membrane-bound transcription factor site-1 protease [K08653; EC 3.4.21.112]
- 130084484: serine\/threonine-protein kinase\/endoribonuclease IRE1-like [K08852; EC 2.7.11.1, 3.1.26.-]
- ern2 (130096865): serine\/threonine-protein kinase\/endoribonuclease IRE1 [K08852; EC 2.7.11.1, 3.1.26.-]
- eif2ak3 (130083054): eukaryotic translation initiation factor 2-alpha kinase 3 [K08860; EC 2.7.11.1]
- xbp1 (130099267): X box-binding protein 1 [K09027]
- atf6b (130071651): cyclic AMP-dependent transcription factor ATF-6 beta [K09049]
- atf6 (130103297): cyclic AMP-dependent transcription factor ATF-6 alpha [K09054]
- sec61b (130084219): protein transport protein SEC61 subunit beta [K09481]
- hspa4l (130088333): heat shock protein 110kDa [K09485]
- hsph1 (130105805): heat shock protein 110kDa [K09485]
- hyou1 (130075547): hypoxia up-regulated 1 [K09486]
- hsp90b1 (130069522): heat shock protein 90kDa beta [K09487]
- hspa5 (130101110): endoplasmic reticulum chaperone BiP [K09490; EC 5.6.1.10]
- dnaja1 (130084947): DnaJ homolog subfamily A member 1 [K09502]
- dnaja2b (130071302): dnaJ homolog subfamily A member 2b [K09503]
- dnaja2a (130083415): dnaJ homolog subfamily A member 2a [K09503]
- dnajb1a (130069062): DnaJ homolog subfamily B member 1 [K09507]
- dnajb2 (130078229): DnaJ homolog subfamily B member 2 [K09508]
- dnajb11 (130069187): DnaJ homolog subfamily B member 11 [K09517]
- dnajb12a (130077631): DnaJ homolog subfamily B member 12 [K09518]
- dnajc1 (130070931): DnaJ homolog subfamily C member 1 [K09521]
- dnajc3b (130077570): DnaJ homolog subfamily C member 3 [K09523]
- dnajc3a (130094451): DnaJ homolog subfamily C member 3 [K09523]
- dnajc5ab (130072902): DnaJ homolog subfamily C member 5 [K09525]
- dnajc5gb (130088960): DnaJ homolog subfamily C member 5 [K09525]
- dnajc5aa (130094668): DnaJ homolog subfamily C member 5 [K09525]
- dnajc5ga (130103178): DnaJ homolog subfamily C member 5 [K09525]
- dnajc10 (130072019): DnaJ homolog subfamily C member 10 [K09530; EC 1.8.4.-]
- sec63 (130104331): translocation protein SEC63 [K09540]
- cryaa (130087818): crystallin, alpha A [K09541]
- cryaba (130077842): crystallin, alpha B [K09542]
- cryabb (130086721): crystallin, alpha B [K09542]
- bag1 (130101679): BCL2-associated athanogene 1 [K09555]
- bag2 (130095225): BCL2-associated athanogene 2 [K09556]
- stub1 (130096963): E3 ubiquitin-protein ligase CHIP [K09561; EC 2.3.2.27]
- hspbp1 (130069875): hsp70-interacting protein [K09562]
- p4hb (130081188): protein disulfide-isomerase A1 [K09580; EC 5.3.4.1]
- pdia4 (130087643): protein disulfide-isomerase A4 [K09582; EC 5.3.4.1]
- pdia6 (130075468): protein disulfide-isomerase A6 [K09584; EC 5.3.4.1]
- lman1 (130090769): protein ERGIC-53 [K10080]
- lman2 (130084864): vesicular integral-membrane protein VIP36 isoform X1 [K10082]
- edem1 (130087434): ER degradation-enhancing alpha-mannosidase-like protein 1 [K10084]
- edem2 (130070797): ER degradation-enhancing alpha-mannosidase-like protein 2 [K10085]
- edem3 (130086153): ER degradation-enhancing alpha-mannosidase-like protein 3 isoform X1 [K10086]
- os9 (130087558): protein OS-9 isoform X1 [K10088]
- fbxo2 (130085974): LOW QUALITY PROTEIN: F-box only protein 2 [K10099]
- ube2g1a (130079377): ubiquitin-conjugating enzyme E2 G1a [K10575; EC 2.3.2.23]
- ube2g1b (130102275): ubiquitin-conjugating enzyme E2G 1b [K10575; EC 2.3.2.23]
- ube2j1 (130081845): ubiquitin-conjugating enzyme E2 J1 [K10578; EC 2.3.2.23]
- ube4b (130074048): ubiquitin conjugation factor E4 B isoform X1 [K10597; EC 2.3.2.27]
- syvn1 (130084856): E3 ubiquitin-protein ligase synoviolin [K10601; EC 2.3.2.27]
- amfra (130080386): autocrine motility factor receptor a [K10636; EC 2.3.2.36]
- marchf6 (130101750): E3 ubiquitin-protein ligase MARCH6 [K10661; EC 2.3.2.27]
- rnf5 (130075532): E3 ubiquitin-protein ligase RNF5 [K10666; EC 2.3.2.27]
- rnf185 (130078450): E3 ubiquitin-protein ligase RNF185 [K10666; EC 2.3.2.27]
- rad23b (130071805): UV excision repair protein RAD23 [K10839]
- rad23ab (130077448): UV excision repair protein RAD23 [K10839]
- ero1a (130101477): ERO1-like protein alpha [K10950; EC 1.8.4.-]
- sec61a1b (130087444): protein transport protein SEC61 subunit alpha [K10956]
- sec61a1a (130087530): protein transport protein SEC61 subunit alpha [K10956]
- ero1b (130076319): ERO1-like protein beta [K10976; EC 1.8.4.-]
- derl1 (130101879): Derlin-1 [K11519]
- uggt2 (130094450): UDP-glucose:glycoprotein glucosyltransferase [K11718; EC 2.4.1.-]
- atxn3 (130071341): ataxin-3 [K11863; EC 3.4.22.-]
- sec62 (130071625): translocation protein SEC62 [K12275]
- rpn1 (130071792): dolichyl-diphosphooligosaccharide---protein glycosyltransferase subunit 1 (ribophorin I) [K12666]
- rpn2 (130078546): dolichyl-diphosphooligosaccharide---protein glycosyltransferase subunit 2 (ribophorin II) [K12667]
- dad1 (130105566): dolichyl-diphosphooligosaccharide---protein glycosyltransferase subunit DAD1/OST2 [K12668]
- ddost (130102159): dolichyl-diphosphooligosaccharide---protein glycosyltransferase subunit DDOST/WBP1 [K12670]
- ssr1 (130078840): translocon-associated protein subunit alpha [K13249]
- ssr2 (130076459): translocon-associated protein subunit beta [K13250]
- vcp (130103697): transitional endoplasmic reticulum ATPase [K13525]
- yod1 (130106412): ubiquitin thioesterase OTU1 [K13719; EC 3.1.2.-]
- txndc5 (130084406): thioredoxin domain-containing protein 5 [K13984; EC 5.3.4.1]
- derl3 (130072375): Derlin-2/3 [K13989]
- derl2 (130086735): Derlin-2/3 [K13989]
- ckap4 (130070699): cytoskeleton-associated protein 4 [K13999]
- rrbp1a (130086798): ribosome-binding protein 1 [K14000]
- rrbp1b (130103439): ribosome-binding protein 1 [K14000]
- sil1 (130103931): nucleotide exchange factor SIL1 [K14001]
- preb (130096564): prolactin regulatory element-binding protein [K14003]
- sec13 (130094325): protein transport protein SEC13 [K14004]
- sec31a (130071193): protein transport protein SEC31 [K14005]
- sec31b (130077956): protein transport protein SEC31 [K14005]
- sec23a (130089010): protein transport protein SEC23 [K14006]
- sec23b (130101240): protein transport protein SEC23 [K14006]
- sec24c (130069668): protein transport protein SEC24 [K14007]
- sec24b (130072077): protein transport protein SEC24 [K14007]
- sec24d (130075624): protein transport protein SEC24 [K14007]
- sec24a (130078729): protein transport protein SEC24 [K14007]
- si:dkey-13n15.2 (130097093): protein transport protein SEC24 [K14007]
- erlec1 (130088282): endoplasmic reticulum lectin 1 [K14008]
- bcap31 (130099569): B-cell receptor-associated protein 31 [K14009]
- zgc:113278 (130069446): translocating chain-associated membrane protein 1 [K14010]
- tram1 (130087676): translocating chain-associated membrane protein 1 [K14010]
- ubxn6 (130071967): UBX domain-containing protein 6 [K14011]
- nsfl1c (130081700): UBX domain-containing protein 1 [K14012]
- svip (130080360): small VCP/p97-interacting protein [K14014]
- nploc4 (130069675): nuclear protein localization protein 4 [K14015]
- ufd1l (130091471): ubiquitin fusion degradation protein 1 [K14016]
- plaa (130091174): phospholipase A-2-activating protein [K14018]
- wfs1a (130071402): wolfamin [K14020]
- wfs1b (130085467): wolfamin [K14020]
- selenos (130074062): selenoprotein S [K14025]
- sel1l (130091841): SEL1 protein [K14026]
- herpud1 (130094733): homocysteine-responsive endoplasmic reticulum-resident ubiquitin-like domain member 1 protein [K14027]
- tusc3 (130079521): dolichyl-diphosphooligosaccharide---protein glycosyltransferase subunit MAGT1/TUSC3 [K19478]
- magt1 (130099470): dolichyl-diphosphooligosaccharide---protein glycosyltransferase subunit MAGT1/TUSC3 [K19478]
- man1b1a (130079619): endoplasmic reticulum Man9GlcNAc2 1,2-alpha-mannosidase [K23741; EC 3.2.1.209]
- man1b1b (130089821): endoplasmic reticulum Man9GlcNAc2 1,2-alpha-mannosidase [K23741; EC 3.2.1.209]
- ubxn1 (130089772): UBX domain-containing protein 1/4 [K24348]
- ubxn4 (130105364): UBX domain-containing protein 1/4 [K24348]
- ubxn2a (130103068): UBX domain-containing protein 2A [K24349]
- ubxn8 (130099776): UBX domain-containing protein 8 [K24351]
- ostc (130077184): oligosaccharyltransferase complex subunit OSTC [K26501]
- tmem258 (130106502): transmembrane protein 258 [K26502]
- krtcap2 (130101897): dolichyl-diphosphooligosaccharide--protein glycosyltransferase subunit KCP2 [K28202]

This pathway is Protein processing in endoplasmic reticulum - Rhinichthys klamathensis goyatoka (western speckled dace).
KEGG pathway rkg04141
Class: Genetic Information Processing > Folding, sorting and degradation
